Chlamydia trachomatis E/11023

Carbohydrate-active enzymes of this genome, by CAZy family (locus or protein name [GenBank protein]).
Taxonomy ID: 707183
Lineage: cellular organisms; Bacteria; Pseudomonadati; PVC group; Chlamydiota; Chlamydiia; Chlamydiales; Chlamydiaceae; Chlamydia/Chlamydophila group; Chlamydia; Chlamydia trachomatis
Glycoside Hydrolases (GH) in 4 proteins; GlycosylTransferases (GT) in 8 proteins; Carbohydrate Esterases (CE) in 1 proteins; Carbohydrate-Binding Modules (CBM) in 3 proteins

GH77 (1): E11023_00455 [ADH20545.1]
GH171 (1): E11023_03175 [ADH21083.1]
GT5 (1): E11023_04230 (GlgA) [ADH21294.1]
GT19 (1): E11023_02135 (LpxB) [ADH20878.1]
GT28 (1): E11023_04025 (MurG) [ADH21253.1]
GT30 (1): E11023_01070 [ADH20667.1]
GT35 (1): E11023_01280 [ADH20709.1]
GT44 (1): E11023_00855 [ADH20624.1]
GT119 (2): E11023_04020 [ADH21252.1]; E11023_03835 [ADH21215.1]
CE11 (1): E11023_02805 (LpxC) [ADH21011.1]
CBM48+GH13 (2): E11023_00225 [ADH20499.1]; E11023_04615 [ADH21371.1]
CBM50 (1): E11023_03155 [ADH21079.1]